Organism: Mus musculus (translated from human by orthology)
Evidence: text mining, prediction, high-throughput screens or automatic expansion of pathway diagrams; not curated as such by hand

Text-mined or predicted regulation:
- Transcription factors without a cited paper, each regulates transcription of [this gene product]: Cebpa, Ctcf, Egr1, Esr1, Fos, Foxa1, Gata2, Gata3, Prdm14, Stat1, Tfap2c [PAZAR, DoRothEA confidence D]; Hnf4a [ENCODE-proximal, PAZAR, DoRothEA confidence D]; Snapc4, Tp73 [ReMap, DoRothEA confidence D]

Target: Rbks
Identifier: Q8R1Q9
Protein name: Ribokinase